Isoprenoid biosynthesis in Polymorphospora rubra NBRC 101157

Genome GCF_018324255.1 (Actinomycetota); 10 of 18 orthologous groups present.

- DAK1, Dihydroxyacetone kinase (COG2376; EC 2.7.1.29;EC 2.7.1.121): Prubr_RS08600 (WP_212823506.1, 207 aa), Prubr_RS08605 (WP_212823508.1, 330 aa)
  dihydroxyacetone + ATP = dihydroxyacetone phosphate + ADP + H(+); dihydroxyacetone + phosphoenolpyruvate = dihydroxyacetone phosphate + pyruvate
- GldA, Glycerol dehydrogenase (COG0371; EC 1.1.1.6): Prubr_RS12755 (WP_212825142.1, 354 aa)
  glycerol + NAD(+) = dihydroxyacetone + NADH + H(+)
- Idi, Isopentenyldiphosphate isomerase (COG1443; EC 5.3.3.2): Prubr_RS11225 (WP_212824658.1, 204 aa)
  isopentenyl diphosphate = dimethylallyl diphosphate
- LldD, Isopentenyl-diphosphate delta-isomerase (COG1304; EC 5.3.3.2): Prubr_RS31810 (WP_212818790.1, 383 aa)
  isopentenyl diphosphate = dimethylallyl diphosphate
- Dxr, 1-deoxy-D-xylulose 5-phosphate reductoisomerase (COG0743; EC 1.1.1.267): Prubr_RS19610 (WP_212816392.1, 403 aa)
  2-C-methyl-D-erythritol 4-phosphate + NADP(+) = 1-deoxy-D-xylulose 5-phosphate + NADPH + H(+)
- IspA, Geranylgeranyl pyrophosphate synthase (COG0142; EC 2.5.1.10): Prubr_RS03610 (WP_212821623.1, 356 aa), Prubr_RS10635 (WP_212824458.1, 347 aa), Prubr_RS11215 (WP_246568560.1, 374 aa), Prubr_RS31295 (WP_212818614.1, 339 aa)
  isopentenyl diphosphate + (2E)-geranyl diphosphate = (2E,6E)-farnesyl diphosphate + diphosphate
- IspD, 2-C-methyl-D-erythritol 4-phosphate cytidylyltransferase (COG1211; EC 2.7.7.60): Prubr_RS14780 (WP_212825825.1, 235 aa)
  2-C-methyl-D-erythritol 4-phosphate + CTP + H(+) = 4-CDP-2-C-methyl-D-erythritol + diphosphate
- IspE, 4-diphosphocytidyl-2-C-methyl-D-erythritol 2-phosphate synthase (COG1947; EC 2.7.1.148): Prubr_RS16105 (WP_212826271.1, 318 aa)
  4-CDP-2-C-methyl-D-erythritol + ATP = 4-CDP-2-C-methyl-D-erythritol 2-phosphate + ADP + H(+)
- IspF, 2-C-methyl-D-erythritol 2,4-cyclodiphosphate synthase (COG0245; EC 4.6.1.12): Prubr_RS14785 (WP_212825827.1, 162 aa)
  4-CDP-2-C-methyl-D-erythritol 2-phosphate = 2-C-methyl-D-erythritol 2,4-cyclic diphosphate + CMP
- IspH, 4-Hydroxy-3-methylbut-2-enyl diphosphate reductase IspH (COG0761; EC 1.17.7.4): Prubr_RS16820 (WP_212826533.1, 342 aa)
  (1) isopentenyl diphosphate + 2 oxidized [2Fe-2S]-[ferredoxin] + H2O = (2E)-4-hydroxy-3-methylbut-2-enyl diphosphate + 2 reduced [2Fe-2S]-[ferredoxin] + 2 H(+). (2) dimethylallyl diphosphate + 2 oxidized [2Fe-2S]-[ferredoxin] + H2O = (2E)-4-hydroxy-3-methylbut-2-enyl diphosphate + 2 reduced [2Fe-2S]-[ferredoxin] + 2 H(+)
Not found in this genome: GlpA (COG0578), GpsA (COG0240), PksG (COG3425), HMG1 (COG1257), ERG12 (COG1577), ERG8 (COG3890), MVD1 (COG3407), IspG (COG0821)
